Folate Metabolism in Sorangium cellulosum So ce56 So ce 56
Subsystem of EMBL GEMs Sorangium cellulosum So ce56 So ce 56, a genome-scale metabolic model of Sorangium cellulosum So ce56 So ce 56. It holds 12 reactions and 13 genes.
The model file names no subsystems; reactions are grouped by the subsystem or pathway that their identifiers have in BiGG, VMH, KEGG or MetaCyc, so a group may be only a fragment of its pathway.

- Glycolaldehyde + H2O + NAD+ -> Glycolate + 2 H+ + NADH in the cytosol. Glycolaldehyde dehydrogenase (EC 1.2.1.21), encoded by WP_012235616.1 or WP_012241797.1.
- ATP + 2 Amino 4 hydroxy 6 hydroxymethyl 7 8 dihydropteridine -> AMP + H+ + 2 Amino 4 hydroxy 6 hydroxymethyl 7 8 dihydropteridine diphosphate in the cytosol. 2-amino-4-hydroxy-6-hydroxymethyldihydropteridine diphosphokinase, encoded by WP_012239791.1 or WP_012240178.1.
- 4-Aminobenzoate + 2 Amino 4 hydroxy 6 hydroxymethyl 7 8 dihydropteridine diphosphate -> Dihydropteroate + Diphosphate in the cytosol. Dihydropteroate synthase (EC 2.5.1.15), encoded by WP_012240178.1 or WP_012240232.1.
- 5-Formyltetrahydrofolate + H+ -> H2O + 5,10-Methenyltetrahydrofolate in the cytosol. Aminomethyltransferase (EC 2.1.2.10), encoded by WP_012234649.1.
- H2O + 5,10-Methenyltetrahydrofolate <-> 10-Formyltetrahydrofolate + H+ in the cytosol. Methenyltetrahydrofolate cyclohydrolase (EC 3.5.4.9), encoded by WP_012236343.1.
- 10-Formyltetrahydrofolate + H2O -> Formate + H+ + 5,6,7,8-Tetrahydrofolate in the cytosol. Formyltetrahydrofolate deformylase (EC 3.5.1.10), encoded by WP_086018218.1.
- Glycine + NAD+ + 5,6,7,8-Tetrahydrofolate -> CO2 + 5,10-Methylenetetrahydrofolate + NADH + Ammonium in the cytosol. Glycine Cleavage System (EC 2.1.2.10), encoded by WP_012234648.1.
- 5,10-Methylenetetrahydrofolate + NADP+ <-> 5,10-Methenyltetrahydrofolate + NADPH in the cytosol. Methylenetetrahydrofolate dehydrogenase (NADP) (EC 1.5.1.5), encoded by WP_012236343.1.
- H2O + 5,10-Methenyltetrahydrofolate -> 5-Formyltetrahydrofolate + H+ in the cytosol. Tetrahydrofolate aminomethyltransferase (EC 2.1.2.10), no gene assigned.
- 5-Formyltetrahydrofolate + ATP -> ADP + 5,10-Methenyltetrahydrofolate + Phosphate in the cytosol. 5 formethyltetrahydrofolate cyclo ligase (EC 6.3.3.2), encoded by WP_012239585.1.
- 5,10-Methylenetetrahydrofolate + NAD+ -> 5,10-Methenyltetrahydrofolate + NADH in the cytosol. Methylenetetrahydrofolate dehydrogenase  NAD (EC 1.5.1.15), encoded by WP_012236706.1.
- 2 H+ + 5,10-Methylenetetrahydrofolate + NADPH -> 5-Methyltetrahydrofolate + NADP+ in the cytosol. 5 10 methylenetetrahydrofolatereductase  NADPH (EC 1.5.1.20), encoded by WP_012241243.1 or WP_012241607.1.